L-phenylalanine biosynthesis in Tolumonas osonensis

Class: Amino-acid biosynthesis. Proteins placed by automatic annotation (unreviewed entries).

Sub-pathway: phenylpyruvate from prephenate
Step 1 of 1: prephenate dehydratase (EC 4.2.1.51); chorismate mutase (EC 5.4.99.5). Genes: HNR75_000667 (A0A841GHH4)
  prephenate + H(+) = 3-phenylpyruvate + CO2 + H2O [RHEA:21648]
  chorismate = prephenate [RHEA:13897]
